Molybdopterin biosynthesis in Adhaeribacter arboris

Class: Cofactor biosynthesis. Proteins placed by automatic annotation (unreviewed entries).

Member: molybdopterin molybdotransferase (EC 2.10.1.1). Genes: AHMF7605_25415 (A0A2T2YM57)
  adenylyl-molybdopterin + molybdate = Mo-molybdopterin + AMP + H(+) [RHEA:35047]
Member: GTP 3',8-cyclase (EC 4.1.99.22). Genes: moaA (AHMF7605_25450, A0A2T2YM64)
  GTP + AH2 + S-adenosyl-L-methionine = (8S)-3',8-cyclo-7,8-dihydroguanosine 5'-triphosphate + 5'-deoxyadenosine + L-methionine + A + H(+) [RHEA:49576]
Member: cyclic pyranopterin monophosphate synthase (EC 4.6.1.17). Genes: moaC (AHMF7605_25430, A0A2T2YM79)
  (8S)-3',8-cyclo-7,8-dihydroguanosine 5'-triphosphate = cyclic pyranopterin phosphate + diphosphate [RHEA:49580]
Other members. Genes: moaD (AHMF7605_25445, A0A2T2YM66)
